MapMan bin: Photosynthesis > photophosphorylation > chlororespiration > NADH dehydrogenase-like (NDH) complex > assembly and maintenance > assembly factor (CRR9)
Species: Saccharum spontaneum
Database: MapMan bin assignment (PLAZA 5.0)
Identifier: 1.1.8.1.6.10
Parent bin: Photosynthesis > photophosphorylation > chlororespiration > NADH dehydrogenase-like (NDH) complex > assembly and maintenance

Genes assigned to this bin (2):
- Sspon.05G0022750-1B
- Sspon.05G0022750-2D
